Biotin metabolism - Callithrix jacchus (white-tufted-ear marmoset)
KEGG pathway cjc00780
Organism: Callithrix jacchus (white-tufted-ear marmoset) (Eukaryotes > Animals > Mammals > Primates)
Projected from a reference pathway through KEGG orthologs, so not all of it need apply to this organism.
Class: Metabolism > Metabolism of cofactors and vitamins

[Reactions]
Malonyl-[acp] methyl ester => 3-Ketoglutaryl-[acp] methyl ester. Malonyl-[acp] methyl ester + Malonyl-[acyl-carrier protein] <=> 3-Ketoglutaryl-[acp] methyl ester + CO2 + Acyl-carrier protein (R10115, EC 2.3.1.179). Catalysed by 3-oxoacyl-[acyl-carrier-protein] synthase II: OXSM (100398542).
Glutaryl-[acp] methyl ester => 3-Ketopimeloyl-[acp] methyl ester. Glutaryl-[acp] methyl ester + Malonyl-[acyl-carrier protein] <=> 3-Ketopimeloyl-[acp] methyl ester + CO2 + Acyl-carrier protein (R10119, EC 2.3.1.179). Catalysed by 3-oxoacyl-[acyl-carrier-protein] synthase II: OXSM.
Biotin => Biotinyl-5'-AMP. ATP + Biotin <=> Diphosphate + Biotinyl-5'-AMP (R01074, EC 6.3.4.10, 6.3.4.11, 6.3.4.15, 6.3.4.9). Catalysed by biotin---protein ligase: HLCS (100388312).
Biotinyl-5'-AMP => Holo-[carboxylase]. Biotinyl-5'-AMP + Apo-[carboxylase] <=> AMP + Holo-[carboxylase] (R05145, EC 6.3.4.10, 6.3.4.11, 6.3.4.15, 6.3.4.9). Catalysed by biotin---protein ligase: HLCS.
Biocytin => L-Lysine + Biotin. Biocytin + H2O <=> Biotin + L-Lysine (R01077, EC 3.5.1.12). Catalysed by biotinidase: BTD (100409568).
